# Vitamin B6 metabolism - Swingsia samuiensis
KEGG pathway ssam00750
Organism: Swingsia samuiensis (Prokaryotes > Bacteria > Alphaproteobacteria > Swingsia)
Projected from a reference pathway through KEGG orthologs, so not all of it need apply to this organism.
Class: Metabolism > Metabolism of cofactors and vitamins

Pyridoxal phosphate biosynthesis, erythrose-4P => pyridoxal-P (module M00124, partly present)
Step 1: D-Erythrose 4-phosphate <=> 4-Phospho-D-erythronate. Reaction R01825. No gene is listed for this step.
Step 2: 4-Phospho-D-erythronate <=> 2-Oxo-3-hydroxy-4-phosphobutanoate. Reaction R04210. No gene is listed for this step.
Step 3: 2-Oxo-3-hydroxy-4-phosphobutanoate <=> O-Phospho-4-hydroxy-L-threonine. O-Phospho-4-hydroxy-L-threonine + 2-Oxoglutarate <=> 2-Oxo-3-hydroxy-4-phosphobutanoate + L-Glutamate (R05085, EC 2.6.1.52). Catalysed by phosphoserine aminotransferase: E3D00_06280.
Step 4: O-Phospho-4-hydroxy-L-threonine => 2-Amino-3-oxo-4-phosphonooxybutyrate. O-Phospho-4-hydroxy-L-threonine + NAD+ <=> 2-Amino-3-oxo-4-phosphonooxybutyrate + NADH + H+ (R05681, EC 1.1.1.262). Catalysed by 4-hydroxythreonine-4-phosphate dehydrogenase: pdxA (E3D00_09585).
Step 5: 2-Amino-3-oxo-4-phosphonooxybutyrate => 3-Amino-2-oxopropyl phosphate. 2-Amino-3-oxo-4-phosphonooxybutyrate <=> 3-Amino-2-oxopropyl phosphate + CO2 (R07406, EC 1.1.1.262). Catalysed by 4-hydroxythreonine-4-phosphate dehydrogenase: pdxA.
Step 6: 3-Amino-2-oxopropyl phosphate => Pyridoxine phosphate. 3-Amino-2-oxopropyl phosphate + 1-Deoxy-D-xylulose 5-phosphate <=> Pyridoxine phosphate + Orthophosphate + 2 H2O (R05838, EC 2.6.99.2). Catalysed by pyridoxine 5-phosphate synthase: E3D00_09590.
Step 7: Pyridoxine phosphate => Pyridoxal phosphate. Pyridoxine phosphate + Oxygen <=> Hydrogen peroxide + Pyridoxal phosphate (R00278, EC 1.4.3.5). Catalysed by pyridoxamine 5'-phosphate oxidase: pdxH (E3D00_08855).

Further reactions
  O-Phospho-4-hydroxy-L-threonine => 4-Hydroxy-L-threonine. O-Phospho-4-hydroxy-L-threonine + H2O <=> 4-Hydroxy-L-threonine + Orthophosphate (R05086, EC 4.2.3.1). Catalysed by threonine synthase: E3D00_08325.
  Pyridoxine <=> Pyridoxal. Pyridoxine + Oxygen <=> Pyridoxal + Hydrogen peroxide (R01711, EC 1.4.3.5). Catalysed by pyridoxamine 5'-phosphate oxidase: pdxH.
  Pyridoxamine phosphate => Pyridoxal phosphate. Pyridoxamine phosphate + H2O + Oxygen <=> Pyridoxal phosphate + Ammonia + Hydrogen peroxide (R00277, EC 1.4.3.5). Catalysed by pyridoxamine 5'-phosphate oxidase: pdxH.
  Pyridoxamine <=> Pyridoxal. Pyridoxamine + H2O + Oxygen <=> Pyridoxal + Ammonia + Hydrogen peroxide (R01710, EC 1.4.3.5). Catalysed by pyridoxamine 5'-phosphate oxidase: pdxH.
